L-serine biosynthesis in Paenibacillus xerothermodurans

Class: Amino-acid biosynthesis. Proteins placed by automatic annotation (unreviewed entries).

Sub-pathway: L-serine from 3-phospho-D-glycerate
Step 1 of 3: phosphoglycerate dehydrogenase (EC 1.1.1.95); 2-oxoglutarate reductase (EC 1.1.1.399). Genes: CBW46_006150 (A0A2W1NBZ2)
  (2R)-3-phosphoglycerate + NAD(+) = 3-phosphooxypyruvate + NADH + H(+) [RHEA:12641]
  (R)-2-hydroxyglutarate + NAD(+) = 2-oxoglutarate + NADH + H(+) [RHEA:49612]
Step 2 of 3: phosphoserine transaminase (EC 2.6.1.52). Genes: serC (CBW46_012940, A0A2W1NLM7)
  O-phospho-L-serine + 2-oxoglutarate = 3-phosphooxypyruvate + L-glutamate [RHEA:14329]
  4-(phosphooxy)-L-threonine + 2-oxoglutarate = (R)-3-hydroxy-2-oxo-4-phosphooxybutanoate + L-glutamate [RHEA:16573]
